Transport, Outer Membrane Porin in Thermoanaerobaculum aquaticum MP 01
Subsystem of EMBL GEMs Thermoanaerobaculum aquaticum MP 01, a genome-scale metabolic model of Thermoanaerobaculum aquaticum MP 01. It holds 54 reactions and 3 genes.
The model file names no subsystems; reactions are grouped by the subsystem or pathway that their identifiers have in BiGG, VMH, KEGG or MetaCyc, so a group may be only a fragment of its pathway.

1. 23cAMP transport via diffusion (extracellular to periplasm)
   2',3'-Cyclic AMP [extracellular space] ⇌ 2',3'-Cyclic AMP [periplasm]

2. 23cCMP transport via diffusion (extracellular to periplasm)
   2',3'-Cyclic CMP [extracellular space] ⇌ 2',3'-Cyclic CMP [periplasm]

3. 23cGMP transport via diffusion (extracellular to periplasm)
   2',3'-Cyclic GMP [extracellular space] ⇌ 2',3'-Cyclic GMP [periplasm]

4. 23cUMP transport via diffusion (extracellular to periplasm)
   2',3'-Cyclic UMP [extracellular space] ⇌ 2',3'-Cyclic UMP [periplasm]

5. Acetate transport via diffusion (extracellular to periplasm)
   Acetate [extracellular space] ⇌ Acetate [periplasm]
   Genes: WP_038050533.1

6. Arsenite transport via diffusion (extracellular to periplasm)
   Arsenite [extracellular space] ⇌ Arsenite [periplasm]

7. L-aspartate transport via diffusion (extracellular to periplasm)
   L-Aspartate [extracellular space] ⇌ L-Aspartate [periplasm]

8. Butyrate transport via diffusion (extracellular to periplasm)
   Butyrate (n-C4:0) [extracellular space] ⇌ Butyrate (n-C4:0) [periplasm]
   Genes: WP_038050533.1

9. Calcium (Ca+2) transport via diffusion (extracellular to periplasm), EC 3.6.3.8
   Calcium [extracellular space] ⇌ Calcium [periplasm]
   Genes: WP_038050533.1

10. Cadmium (Cd+2) transport via diffusion (extracellular to periplasm)
   Cadmium [extracellular space] ⇌ Cadmium [periplasm]
   Genes: WP_038050533.1

11. Chloride (Cl-1) transport via diffusion (extracellular to periplasm)
   Chloride [extracellular space] ⇌ Chloride [periplasm]
   Genes: WP_038050533.1

12. CO2 transport via diffusion (extracellular to periplasm)
   CO2 [extracellular space] ⇌ CO2 [periplasm]
   Genes: WP_038050533.1

13. Cobalt (Co+2) transport via diffusion (extracellular to periplasm)
   Co2+ [extracellular space] ⇌ Co2+ [periplasm]
   Genes: WP_038050533.1

14. Copper (Cu+2) transport via diffusion (extracellular to periplasm)
   Cu2+ [extracellular space] ⇌ Cu2+ [periplasm]
   Genes: WP_038050533.1

15. L-cysteine transport via diffusion (extracellular to periplasm)
   L-Cysteine [extracellular space] ⇌ L-Cysteine [periplasm]

16. Cytidine transport via diffusion (extracellular to periplasm)
   Cytidine [extracellular space] ⇌ Cytidine [periplasm]

17. D-Alanine transport via diffusion (extracellular to periplasm)
   D-Alanine [extracellular space] ⇌ D-Alanine [periplasm]

18. Ethanol transport via diffusion (extracellular to periplasm)
   Ethanol [extracellular space] ⇌ Ethanol [periplasm]
   Genes: WP_038050533.1

19. Iron (II) transport via diffusion (extracellular to periplasm)
   Fe2+ [extracellular space] ⇌ Fe2+ [periplasm]
   Genes: WP_038050533.1

20. Iron (III) transport via diffusion (extracellular to periplasm)
   Fe3+ [extracellular space] ⇌ Fe3+ [periplasm]
   Genes: WP_038050533.1

21. Formate transport via diffusion (extracellular to periplasm)
   Formate [extracellular space] ⇌ Formate [periplasm]
   Genes: WP_038050533.1

22. Glycero-3-phosphoethanolamine transport via diffusion (extracellular to periplasm)
   Sn-Glycero-3-phosphoethanolamine [extracellular space] ⇌ Sn-Glycero-3-phosphoethanolamine [periplasm]

23. Glycerophoglycerol transport via diffusion (extracellular to periplasm)
   Glycerophosphoglycerol [extracellular space] ⇌ Glycerophosphoglycerol [periplasm]

24. D-galacturonate transport via diffusion (extracellular to periplasm)
   D-Galacturonate [extracellular space] ⇌ D-Galacturonate [periplasm]
   Genes: WP_038050533.1

25. D-glucuronat transport via diffusion (extracellular to periplasm)
   D-Glucuronate [extracellular space] ⇌ D-Glucuronate [periplasm]
   Genes: WP_038050533.1

26. Glycerol transport via diffusion (extracellular to periplasm)
   Glycerol [extracellular space] ⇌ Glycerol [periplasm]
   Genes: WP_038050533.1

27. Guanosine transport via diffusion (extracellular to periplasm)
   Guanosine [extracellular space] ⇌ Guanosine [periplasm]

28. H2O transport via diffusion (extracellular to periplasm)
   H2O [extracellular space] ⇌ H2O [periplasm]
   Genes: WP_038050533.1 or WP_053334894.1 or WP_081799797.1 (can also be spontaneous)

29. Hydrogen transport via diffusion (extracellular to periplasm)
   H2 [extracellular space] ⇌ H2 [periplasm]
   Genes: WP_038050533.1

30. Mercury (Hg+2) transport via diffusion (extracellular to periplasm)
   Hg2+ [extracellular space] ⇌ Hg2+ [periplasm]

31. Proton transport via diffusion (extracellular to periplasm)
   H+ [extracellular space] ⇌ H+ [periplasm]
   Genes: WP_038050533.1

32. Hypoxanthine transport via diffusion (extracellular to periplasm)
   Hypoxanthine [extracellular space] ⇌ Hypoxanthine [periplasm]
   Genes: WP_038050533.1

33. L-isoleucine transport via diffusion (extracellular to periplasm)
   L-Isoleucine [extracellular space] ⇌ L-Isoleucine [periplasm]
   Genes: WP_038050533.1

34. Potassium transport via diffusion (extracellular to periplasm)
   Potassium [extracellular space] ⇌ Potassium [periplasm]
   Genes: WP_038050533.1

35. L-alanyl-L-glutamate transport via diffusion (extracellular to periplasm)
   L-alanine-L-glutamate [extracellular space] ⇌ L-alanine-L-glutamate [periplasm]

36. L-leucine transport via diffusion (extracellular to periplasm)
   L-Leucine [extracellular space] ⇌ L-Leucine [periplasm]
   Genes: WP_038050533.1

37. L-lysine transport via diffusion (extracellular to periplasm)
   L-Lysine [extracellular space] ⇌ L-Lysine [periplasm]
   Genes: WP_038050533.1

38. Methanol transport via diffusion (extracellular to periplasm)
   Methanol [extracellular space] ⇌ Methanol [periplasm]
   Genes: WP_038050533.1

39. Magnesium (Mg+2) transport via diffusion (extracellular to periplasm)
   Magnesium [extracellular space] ⇌ Magnesium [periplasm]
   Genes: WP_038050533.1

40. Manganese (Mn+2) transport via diffusion (extracellular to periplasm)
   Mn2+ [extracellular space] ⇌ Mn2+ [periplasm]
   Genes: WP_038050533.1

41. Sodium transport via diffusion (extracellular to periplasm)
   Sodium [extracellular space] ⇌ Sodium [periplasm]
   Genes: WP_038050533.1

42. Ammonia transport via diffusion (extracellular to periplasm)
   Ammonium [extracellular space] ⇌ Ammonium [periplasm]
   Genes: WP_038050533.1 (can also be spontaneous)

43. Nickel transport via diffusion (extracellular to periplasm)
   Nickel [extracellular space] ⇌ Nickel [periplasm]
   Genes: WP_038050533.1

44. Nitrite transport via diffusion (extracellular to periplasm)
   Nitrite [extracellular space] ⇌ Nitrite [periplasm]
   Genes: WP_038050533.1

45. Nitrate transport via diffusion (extracellular to periplasm)
   Nitrate [extracellular space] ⇌ Nitrate [periplasm]
   Genes: WP_038050533.1

46. Phosphate transport via diffusion (extracellular to periplasm)
   Phosphate [extracellular space] ⇌ Phosphate [periplasm]
   Genes: WP_038050533.1

47. Propionate transport via diffusion
   Propionate (n-C3:0) [extracellular space] ⇌ Propionate (n-C3:0) [periplasm]
   Genes: WP_038050533.1

48. L-Prolinylglycine transport via diffusion (extracellular to periplasm)
   L-Prolinylglycine [extracellular space] ⇌ L-Prolinylglycine [periplasm]

49. Putrescine transport via diffusion (extracellular to periplasm)
   Putrescine [extracellular space] ⇌ Putrescine [periplasm]

50. Pyruvate transport via diffusion (extracellular to periplasm)
   Pyruvate [extracellular space] ⇌ Pyruvate [periplasm]
   Genes: WP_038050533.1

51. Sulfate transport via diffusion (extracellular to periplasm)
   Sulfate [extracellular space] ⇌ Sulfate [periplasm]
   Genes: WP_038050533.1

52. Taurine transport via diffusion (extracellular to periplasm)
   Taurine [extracellular space] ⇌ Taurine [periplasm]
   Genes: WP_038050533.1

53. L-valine transport via diffusion (extracellular to periplasm)
   L-Valine [extracellular space] ⇌ L-Valine [periplasm]
   Genes: WP_038050533.1

54. Zinc (Zn+2) transport via diffusion (extracellular to periplasm)
   Zinc [extracellular space] ⇌ Zinc [periplasm]
   Genes: WP_038050533.1

Genes: WP_038050533.1, WP_053334894.1, WP_081799797.1